Pathway: Teichoic acid biosynthesis - Oenococcus oeni
KEGG pathway ooe00552
Organism: Oenococcus oeni (Prokaryotes > Bacteria > Bacilli > Oenococcus)
Derived from the reference map by orthology, which does not show that the pathway is active here.
Class: Metabolism > Glycan biosynthesis and metabolism

[Reactions]
di-trans,poly-cis-Undecaprenyl diphosphate => di-trans,poly-cis-Undecaprenyl phosphate. di-trans,poly-cis-Undecaprenyl diphosphate + H2O <=> di-trans,poly-cis-Undecaprenyl phosphate + Orthophosphate (R05627, EC 3.6.1.27). Catalysed by undecaprenyl-diphosphatase: OEOE_1821, OEOE_0848.
D-Alanine + (DAG)1 (Glc)2 (GlcNAc)1 (Gro)2 (*)1 (P)2 => (Ala)1 (DAG)1 (Glc)2 (GlcNAc)1 (Gro)2 (*)1 (P)2. ATP + D-Alanine + G13185 <=> AMP + Diphosphate + G13186 (R12812, EC 6.1.1.13). Catalysed by membrane protein involved in D-alanine export: OEOE_0286; D-alanine transfer protein: OEOE_0288; D-alanine--poly(phosphoribitol) ligase subunit 2: OEOE_0287.
D-Alanine + (DAG)1 (Gal)2 (Glc)1 (Gro)2 (*)1 (P)2 => (Ala)1 (DAG)1 (Gal)2 (Glc)1 (Gro)2 (*)1 (P)2. ATP + D-Alanine + G13192 <=> AMP + Diphosphate + G13193 (R12904, EC 6.1.1.13). Catalysed by membrane protein involved in D-alanine export: OEOE_0286; D-alanine transfer protein: OEOE_0288; D-alanine--poly(phosphoribitol) ligase subunit 2: OEOE_0287.
PolyGroP-WTA + UDP-D-glucose => alpha-Glycosylated WTA. n UDP-D-glucose + PolyGroP-WTA <=> n UDP + alpha-Glycosylated WTA (R12862, EC 2.4.1.52). Catalysed by poly(glycerol-phosphate) alpha-glucosyltransferase: OEOE_1301, OEOE_1300.
D-Alanine + alpha-Glycosylated WTA => (Ala)1 (Glc)1 (GlcNAc)1 (Gro)2 (ManNAc)1 (*)1 (P)2 (PP-Und)1. ATP + D-Alanine + alpha-Glycosylated WTA <=> AMP + Diphosphate + G13180 (R12863, EC 6.1.1.13). Catalysed by membrane protein involved in D-alanine export: OEOE_0286; D-alanine transfer protein: OEOE_0288; D-alanine--poly(phosphoribitol) ligase subunit 2: OEOE_0287.
D-Alanine + beta-Glycosylated WTA => (Ala)1 (Glc)1 (GlcNAc)1 (Gro)1 (ManNAc)1 (Rib-ol)2 (*)1 (P)3 (PP-Und)1. ATP + D-Alanine + beta-Glycosylated WTA <=> AMP + Diphosphate + G13171 (R12867, EC 6.1.1.13). Catalysed by membrane protein involved in D-alanine export: OEOE_0286; D-alanine transfer protein: OEOE_0288; D-alanine--poly(phosphoribitol) ligase subunit 2: OEOE_0287.
D-Alanine + alpha-O-GlcNAcylated WTA => (Ala)1 (GlcNAc)2 (Gro)2 (ManNAc)1 (Rib-ol)1 (*)1 (P)3 (PP-Und)1. ATP + D-Alanine + alpha-O-GlcNAcylated WTA <=> AMP + Diphosphate + G13175 (R12871, EC 6.1.1.13). Catalysed by membrane protein involved in D-alanine export: OEOE_0286; D-alanine transfer protein: OEOE_0288; D-alanine--poly(phosphoribitol) ligase subunit 2: OEOE_0287.
D-Alanine + beta-O-GlcNAcylated WTA => (Ala)1 (GlcNAc)2 (Gro)2 (ManNAc)1 (Rib-ol)1 (*)1 (P)3 (PP-Und)1. ATP + D-Alanine + beta-O-GlcNAcylated WTA <=> AMP + Diphosphate + G13177 (R12873, EC 6.1.1.13). Catalysed by membrane protein involved in D-alanine export: OEOE_0286; D-alanine transfer protein: OEOE_0288; D-alanine--poly(phosphoribitol) ligase subunit 2: OEOE_0287.
D-Alanine + (GlcNAc)2 (Gro)2 (ManNAc)1 (Rib-ol)1 (*)1 (P)3 (PP-Und)1 => (Ala)1 (GlcNAc)2 (Gro)2 (ManNAc)1 (Rib-ol)1 (*)1 (P)3 (PP-Und)1. ATP + D-Alanine + G13178 <=> AMP + Diphosphate + G13179 (R12875, EC 6.1.1.13). Catalysed by membrane protein involved in D-alanine export: OEOE_0286; D-alanine transfer protein: OEOE_0288; D-alanine--poly(phosphoribitol) ligase subunit 2: OEOE_0287.
Phosphatidylglycerol + Glc2-DAG => GroP-Glc2DAG. Phosphatidylglycerol + Glc2-DAG <=> 1,2-Diacyl-sn-glycerol + GroP-Glc2DAG (R12900, EC 2.7.8.20). Catalysed by lipoteichoic acid synthase: OEOE_0652, OEOE_0165.
Phosphatidylglycerol + GroP-Glc2DAG => Polyglycerolphosphate lipoteichoic acid. n Phosphatidylglycerol + GroP-Glc2DAG <=> n 1,2-Diacyl-sn-glycerol + Polyglycerolphosphate lipoteichoic acid (R12901). Catalysed by lipoteichoic acid synthase: OEOE_0652, OEOE_0165.
UDP-D-glucose + 1,2-Diacyl-sn-glycerol => alpha-Glc-DAG. UDP-D-glucose + 1,2-Diacyl-sn-glycerol <=> UDP + alpha-Glc-DAG (R12902, EC 2.4.1.337). Catalysed by 1,2-diacylglycerol 3-alpha-glucosyltransferase: OEOE_0648.
Phosphatidylglycerol + GroP-Gal-Glc-DAG => Polyglycerolphosphate lipoteichoic acid. n Phosphatidylglycerol + GroP-Gal-Glc-DAG <=> n 1,2-Diacyl-sn-glycerol + Polyglycerolphosphate lipoteichoic acid (R12813). Catalysed by lipoteichoic acid synthase: OEOE_0652, OEOE_0165.

[Other genes on the map]
OEOE_0435: Transcriptional regulator [K01005; EC 2.7.8.-]
OEOE_1732: Transcriptional regulator [K01005; EC 2.7.8.-]
